Aromatic Compounds Degradation, Toluene Pathway in Nocardia asteroides NBRC 15531
Subsystem of EMBL GEMs Nocardia asteroides NBRC 15531, a genome-scale metabolic model of Nocardia asteroides NBRC 15531. It holds 10 reactions and 7 genes.
The model file names no subsystems; reactions are grouped by the subsystem or pathway that their identifiers have in BiGG, VMH, KEGG or MetaCyc, so a group may be only a fragment of its pathway.

reaction | equation | compartment | EC | gene rule | PMID
Toluene monooxygenase  pWW0 | H+ + Nicotinamide adenine dinucleotide - reduced + O2 + P-methyltoluene -> H2O + Nicotinamide adenine dinucleotide + 4-methylbenzyl alcohol | cytosol | 1.14.13.- | WP_019048757.1 and EL493_RS01950 | -
Benzyl alcohol dehydrogenase | Nicotinamide adenine dinucleotide + 4-methylbenzyl alcohol -> H+ + Nicotinamide adenine dinucleotide - reduced + P-methylbenzaldehyde | cytosol | 1.1.1.90 | EL493_RS20135 | -
Benzaldehyde dehydrogenase | H2O + Nicotinamide adenine dinucleotide + P-methylbenzaldehyde -> 2 H+ + Nicotinamide adenine dinucleotide - reduced + P-toluate | cytosol | 1.2.1.28, 1.2.1.3, 1.2.1.7 | - | -
Benzoate 1 2 dioxygenase | H+ + Nicotinamide adenine dinucleotide - reduced + O2 + P-toluate -> Nicotinamide adenine dinucleotide + Cis-1,2-Dihydroxy-4-methylcyclohexa-3,5-diene-1-carboxylate | cytosol | 1.14.12.- | - | -
1 2 dihydrodihydroxybenzoate dehydrogenase | Nicotinamide adenine dinucleotide + Cis-1,2-Dihydroxy-4-methylcyclohexa-3,5-diene-1-carboxylate -> CO2 + Nicotinamide adenine dinucleotide - reduced + 4-Methylcatechol | cytosol | 1.3.1.67 | EL493_RS25560 | -
Catechol 2 3 dioxygenase | O2 + 4-Methylcatechol -> H+ + 2-Hydroxy-5-methyl-cis,cis-muconic semialdehyde | cytosol | 1.13.11.2 | - | -
2 hydroxymuconic semi aldehyde  p xylene | H2O + 2-Hydroxy-5-methyl-cis,cis-muconic semialdehyde -> Formate + H+ + 2-Hydroxy-cis-hex-2,4-dienoate | cytosol | 3.7.1.9 | EL493_RS01865 | -
2 oxopent 4 enoate hydratase p xylene | H2O + 2-Hydroxy-cis-hex-2,4-dienoate -> 4-Hydroxy-2-oxohexanoic acid | cytosol | 4.2.1.132 | EL493_RS06070 | -
4-hydroxy-2-oxopentanoate aldolase(p-xylene) | 4-Hydroxy-2-oxohexanoic acid -> Propanal + Pyruvate | cytosol | 4.1.3.43 | dmpG | -
Toluene monooxygenase  pWW0 | H+ + Nicotinamide adenine dinucleotide - reduced + O2 + Toluene -> H2O + Nicotinamide adenine dinucleotide + Benzyl alcohol | cytosol | 1.14.13, 1.14.13. | WP_019048757.1 and EL493_RS01950 | -